L-serine biosynthesis in Hydra vulgaris

Class: Amino-acid biosynthesis. Proteins placed by automatic annotation (unreviewed entries).

Sub-pathway: L-serine from 3-phospho-D-glycerate
Step 2 of 3: phosphoserine transaminase (EC 2.6.1.52). Genes: PSAT1 (T2M2D4)
  O-phospho-L-serine + 2-oxoglutarate = 3-phosphooxypyruvate + L-glutamate [RHEA:14329]
  4-(phosphooxy)-L-threonine + 2-oxoglutarate = (R)-3-hydroxy-2-oxo-4-phosphooxybutanoate + L-glutamate [RHEA:16573]

Not placed at a step:
Other members. Genes: PSPH (T2MDZ9)
